A KEGG organism pathway
Organism: Limosilactobacillus gastricus (Prokaryotes > Bacteria > Bacilli > Limosilactobacillus)
Genes are placed on KEGG's reference pathway by orthology. The organism may not use every step.

Reactions
- Nicotinate D-ribonucleotide <=> Deamino-NAD+. ATP + Nicotinate D-ribonucleotide <=> Diphosphate + Deamino-NAD+ (R03005, EC 2.7.7.18). Catalysed by nicotinate-nucleotide adenylyltransferase: LG045_05915.
- Deamino-NAD+ => NAD+. ATP + Deamino-NAD+ + Ammonia <=> AMP + Diphosphate + NAD+ (R00189, EC 6.3.1.5). Catalysed by NAD+ synthase: nadE (LG045_07755).
- Succinate semialdehyde => Succinate. Succinate semialdehyde + NAD+ + H2O <=> Succinate + NADH + H+ (R00713, EC 1.2.1.16). Catalysed by succinate-semialdehyde dehydrogenase / glutarate-semialdehyde dehydrogenase: LG045_02445.
- Succinate semialdehyde => Succinate. Succinate semialdehyde + NADP+ + H2O <=> Succinate + NADPH + H+ (R00714, EC 1.2.1.16, 1.2.1.79). Catalysed by succinate-semialdehyde dehydrogenase / glutarate-semialdehyde dehydrogenase: LG045_02445.
- Nicotinate D-ribonucleotide <=> Nicotinate. Nicotinate D-ribonucleotide + Diphosphate + ADP + Orthophosphate <=> Nicotinate + 5-Phospho-alpha-D-ribose 1-diphosphate + ATP + H2O + H+ (R01724, EC 6.3.4.21). Catalysed by nicotinate phosphoribosyltransferase: LG045_07760.
- Nicotinamide D-ribonucleotide <=> NAD+. ATP + Nicotinamide D-ribonucleotide <=> Diphosphate + NAD+ (R00137, EC 2.7.7.18). Catalysed by nicotinate-nucleotide adenylyltransferase: LG045_05915.
- NAD+ => NADP+. ATP + NAD+ <=> ADP + NADP+ (R00104, EC 2.7.1.23). Catalysed by NAD+ kinase: LG045_06705.
- NAD+ => Nicotinamide. NAD+ + Histone N6-acetyl-L-lysine + H2O <=> Nicotinamide + Histone-L-lysine + O-Acetyl-ADP-ribose + H+ (R10633, EC 2.3.1.286). Catalysed by NAD-dependent protein deacetylase/lipoamidase: LG045_01160.
- NAD+ => Nicotinamide. NAD+ + Protein N6-acetyl-L-lysine + H2O <=> Nicotinamide + Protein lysine + O-Acetyl-ADP-ribose + H+ (R10634, EC 2.3.1.286). Catalysed by NAD-dependent protein deacetylase/lipoamidase: LG045_01160.

Name of this pathway: Nicotinate and nicotinamide metabolism - Limosilactobacillus gastricus
KEGG pathway lgas00760
Class: Metabolism > Metabolism of cofactors and vitamins
